Adenosylcobalamin biosynthesis in Cetobacterium somerae ATCC BAA-474

Class: Cofactor biosynthesis. Proteins placed by automatic annotation (unreviewed entries).

Sub-pathway: cob(II)yrinate a,c-diamide from sirohydrochlorin (anaerobic route)
Step 6 of 10: cobalt-precorrin-5B (C(1))-methyltransferase (EC 2.1.1.195). Genes: cbiD (HMPREF0202_00160, U7VE06)
  Co-precorrin-5B + S-adenosyl-L-methionine = Co-precorrin-6A + S-adenosyl-L-homocysteine [RHEA:26285]
Step 10 of 10: cobyrinate a,c-diamide synthase (glutamine-hydrolyzing) (EC 6.3.5.11). Genes: cbiA (HMPREF0202_00162, U7VFP7)
  cob(II)yrinate + 2 L-glutamine + 2 ATP + 2 H2O = cob(II)yrinate a,c diamide + 2 L-glutamate + 2 ADP + 2 phosphate + 2 H(+) [RHEA:26289]

Sub-pathway: adenosylcobalamin from cob(II)yrinate a,c-diamide
Step 5 of 7: adenosylcobinamide-phosphate guanylyltransferase (EC 2.7.7.62); adenosylcobinamide kinase (EC 2.7.1.156). Genes: HMPREF0202_02027 (U7V992)
  adenosylcob(III)inamide phosphate + GTP + H(+) = adenosylcob(III)inamide-GDP + diphosphate [RHEA:22712]
  adenosylcob(III)inamide + ATP = adenosylcob(III)inamide phosphate + ADP + H(+) [RHEA:15769]
  adenosylcob(III)inamide + GTP = adenosylcob(III)inamide phosphate + GDP + H(+) [RHEA:15765]
Step 7 of 7: adenosylcobinamide-GDP ribazoletransferase (EC 2.7.8.26). Genes: cobS (HMPREF0202_02028, U7V8Q5)
  alpha-ribazole 5'-phosphate + adenosylcob(III)inamide-GDP = adenosylcob(III)alamin 5'-phosphate + GMP + H(+) [RHEA:23560]
  alpha-ribazole + adenosylcob(III)inamide-GDP = adenosylcob(III)alamin + GMP + H(+) [RHEA:16049]

Not placed at a step:
Member: threonine-phosphate decarboxylase (EC 4.1.1.81). Genes: HMPREF0202_00163 (U7VEK6)
  O-phospho-L-threonine + H(+) = (R)-1-aminopropan-2-yl phosphate + CO2 [RHEA:11492]
Other members. Genes: cobQ (HMPREF0202_00165, U7VE11), HMPREF0202_00153 (U7VEJ7), HMPREF0202_00158 (U7VEK2), HMPREF0202_00154 (U7VEL5), HMPREF0202_00159 (U7VEL8), cobD (HMPREF0202_00164, U7VEM3), HMPREF0202_00157 (U7VFP3), HMPREF0202_00156 (U7VGK2), HMPREF0202_00161 (U7VGK6)
